Tricarboxylic acid cycle in Fomitopsis schrenkii

Class: Carbohydrate metabolism. Proteins placed by automatic annotation (unreviewed entries).

Sub-pathway: succinate from succinyl-CoA (ligase route)
Step 1 of 1: succinate--CoA ligase (ADP-forming) (EC 6.2.1.5). Genes: FOMPIDRAFT_1124906 (S8E1R9), FOMPIDRAFT_1028344 (S8EL05)
  succinate + ATP + CoA = succinyl-CoA + ADP + phosphate [RHEA:17661]

Sub-pathway: fumarate from succinate (eukaryal route)
Step 1 of 1: succinate dehydrogenase (EC 1.3.5.1). Genes: FOMPIDRAFT_1133380 (S8DUS9), FOMPIDRAFT_1024584 (S8E591)
  a quinone + succinate = fumarate + a quinol [RHEA:40523]
